# Carbohydrate metabolism > gluconeogenesis > cytosolic fructose-1,6-bisphosphatase

Organism: Lotus japonicus
Source: MapMan bin assignment (PLAZA 5.0)

Genes assigned to this bin (3):
- Lj2g0017022
- Lj5g0015971
- Lj6g0017264

Identifier: 3.10.3
Parent bin: Carbohydrate metabolism > gluconeogenesis
